Organism: Lactuca sativa
Source: MapMan bin assignment (PLAZA 5.0)

Genes assigned to this bin (1):
- Lsat_1_v5_gn_7_104201

MapMan bin: RNA biosynthesis > RNA polymerase I-dependent transcription > transcription termination factor (TTF1)
Identifier: 15.2.6
Parent bin: RNA biosynthesis > RNA polymerase I-dependent transcription
